TRIP10: predicted functional interactions
Reactome functional interaction network. Organism: Homo sapiens.

- TRIP10 has a predicted functional interaction (classifier score) with ARHGAP12 (0.89), CDC42 (0.91), COPA (0.89), HSPA1A (0.89), RHOJ (0.91), RIN1 (0.89), WAS (0.89), WASF1 (0.96).